L-histidine biosynthesis in Phytopseudomonas straminea

Class: Amino-acid biosynthesis. Proteins placed by automatic annotation (unreviewed entries).

Sub-pathway: L-histidine from 5-phospho-alpha-D-ribose 1-diphosphate
Step 1 of 9: ATP phosphoribosyltransferase (EC 2.4.2.17). Genes: hisG (SAMN05216372_104462, A0A1I1VNU7)
  1-(5-phospho-beta-D-ribosyl)-ATP + diphosphate = 5-phospho-alpha-D-ribose 1-diphosphate + ATP [RHEA:18473]
Step 2 of 9: phosphoribosyl-ATP diphosphatase (EC 3.6.1.31). Genes: hisE (SAMN05216372_11510, A0A1I1ZGJ9)
  1-(5-phospho-beta-D-ribosyl)-ATP + H2O = 1-(5-phospho-beta-D-ribosyl)-5'-AMP + diphosphate + H(+) [RHEA:22828]
Step 3 of 9: phosphoribosyl-AMP cyclohydrolase (EC 3.5.4.19); phosphoribosyl-ATP diphosphatase (EC 3.6.1.31). Genes: hisI (SAMN05216372_1159, A0A1I1ZKJ1)
  1-(5-phospho-beta-D-ribosyl)-5'-AMP + H2O = 1-(5-phospho-beta-D-ribosyl)-5-[(5-phospho-beta-D-ribosylamino)methylideneamino]imidazole-4-carboxamide [RHEA:20049]
  1-(5-phospho-beta-D-ribosyl)-ATP + H2O = 1-(5-phospho-beta-D-ribosyl)-5'-AMP + diphosphate + H(+) [RHEA:22828]
Step 4 of 9: 1-(5-phosphoribosyl)-5-[(5-phosphoribosylamino)methylideneamino]imidazole-4-carboxamide isomerase (EC 5.3.1.16). Genes: hisA (SAMN05216372_101173, A0A1I1RFP6)
  1-(5-phospho-beta-D-ribosyl)-5-[(5-phospho-beta-D-ribosylamino)methylideneamino]imidazole-4-carboxamide = 5-[(5-phospho-1-deoxy-D-ribulos-1-ylimino)methylamino]-1-(5-phospho-beta-D-ribosyl)imidazole-4-carboxamide [RHEA:15469]
Step 5 of 9: imidazole glycerol-phosphate synthase (EC 4.3.2.10). Genes: hisF (SAMN05216372_101172, A0A1I1RNP3)
  5-[(5-phospho-1-deoxy-D-ribulos-1-ylimino)methylamino]-1-(5-phospho-beta-D-ribosyl)imidazole-4-carboxamide + L-glutamine = D-erythro-1-(imidazol-4-yl)glycerol 3-phosphate + 5-amino-1-(5-phospho-beta-D-ribosyl)imidazole-4-carboxamide + L-glutamate + H(+) [RHEA:24793]
Step 5 of 9: imidazole glycerol-phosphate synthase (EC 4.3.2.10); glutaminase (EC 3.5.1.2). Genes: hisH (SAMN05216372_101175, A0A1I1RGE1)
  5-[(5-phospho-1-deoxy-D-ribulos-1-ylimino)methylamino]-1-(5-phospho-beta-D-ribosyl)imidazole-4-carboxamide + L-glutamine = D-erythro-1-(imidazol-4-yl)glycerol 3-phosphate + 5-amino-1-(5-phospho-beta-D-ribosyl)imidazole-4-carboxamide + L-glutamate + H(+) [RHEA:24793]
  L-glutamine + H2O = L-glutamate + NH4(+) [RHEA:15889]
Step 6 of 9: imidazoleglycerol-phosphate dehydratase (EC 4.2.1.19). Genes: hisB (SAMN05216372_101176, A0A1I1RLN8)
  D-erythro-1-(imidazol-4-yl)glycerol 3-phosphate = 3-(imidazol-4-yl)-2-oxopropyl phosphate + H2O [RHEA:11040]
Step 7 of 9: histidinol-phosphate transaminase (EC 2.6.1.9). Genes: hisC (SAMN05216372_104460, A0A1I1VKV9), hisC (SAMN05216372_11155, A0A1I1YLK8)
  L-histidinol phosphate + 2-oxoglutarate = 3-(imidazol-4-yl)-2-oxopropyl phosphate + L-glutamate [RHEA:23744]
Step 9 of 9: histidinol dehydrogenase (EC 1.1.1.23). Genes: hisD (SAMN05216372_104461, A0A1I1VLR7)
  L-histidinol + 2 NAD(+) + H2O = L-histidine + 2 NADH + 3 H(+) [RHEA:20641]

Not placed at a step:
Other members. Genes: hisZ (SAMN05216372_109109, A0A1I1Y159)
